Organism: Penicillium nordicum. Proteins placed by automatic annotation (unreviewed entries).

Sub-pathway: L-kynurenine from L-tryptophan
Step 2 of 2: arylformamidase (EC 3.5.1.9). Genes: ACN38_g6146 (A0A0M8P7N1)
  N-formyl-L-kynurenine + H2O = L-kynurenine + formate + H(+) [RHEA:13009]

Pathway: L-tryptophan degradation via kynurenine pathway (amino-acid degradation) in Penicillium nordicum.
